Organism: Arachis ipaensis

Inferred computationally, by protein orthology, from the curated rice pathway; names of forms and residue numbers follow that pathway's proteins.

Steps, following the curated links (steps without a link are placed after those that make their inputs):

1. Formation of dihydroceramide
Reaction: SPA [endoplasmic reticulum membrane] + LCFA-CoA [cytosol] -> DHCE [endoplasmic reticulum membrane] + CoA-SH [cytosol]
Catalysed by: Homologues of SAT [endoplasmic reticulum membrane], sphingosine N-acyltransferase activity (EC 2.3.1.24)
Where:
  SPA = sphinganine
  LCFA-CoA = long-chain fatty acyl-CoA
  DHCE = dihydroceramide
  CoA-SH = coenzyme A(4-)
  Homologues of SAT = any of Araip.2Q2JE, Araip.R0EFA
Next: step 3, step 2

2. Formation of phytoceramide
Reaction: O2 [cytosol] + DHCE [endoplasmic reticulum membrane] + NADPH [cytosol] -> phytoceramide [endoplasmic reticulum membrane] + H2O + NADP+ [cytosol]
Catalysed by: FAH [endoplasmic reticulum membrane], fatty acid 2-hydroxylase activity
Where:
  FAH = any of Homologues of FAH, Araip.CK6FF
  Homologues of FAH = any of Araip.A5DZ6, Araip.M4FLV

3. Formation of CERA
Reaction: DHCE [endoplasmic reticulum membrane] + O2 [cytosol] + NADPH [cytosol] -> CERA [endoplasmic reticulum membrane] + H2O + NADP+ [cytosol]
Catalysed by: Araip.KLV48 [endoplasmic reticulum membrane], sphingolipid delta-4 desaturase activity (EC 1.14.19.17)
Where:
  CERA = N-acylsphingoid

4. Formation of phosphoethanolamine
Reaction: SPAP -> HXAL + PETA
Takes place in: cytosol
Catalysed by: Araip.3H65R [endoplasmic reticulum membrane], sphinganine-1-phosphate aldolase activity (EC 4.1.2.27)
Where:
  SPAP = sphinganine 1-phosphate(1-)
  HXAL = hexadecanal
  PETA = O-phosphoethanolamine

5. Formation of 3-ketosphinganine
Reaction: L-Ser [cytosol] + PALM-CoA [cytosol] -> 3-ketosphinganine [endoplasmic reticulum membrane] + CO2 [cytosol] + CoA-SH [cytosol]
Catalysed by: SPT [endoplasmic reticulum membrane], serine C-palmitoyltransferase activity (EC 2.3.1.50)
Where:
  L-Ser = L-serine zwitterion
  PALM-CoA = palmitoyl-CoA(4-)
  3-ketosphinganine = 3-dehydrosphinganine
  SPT = any of Araip.58Y3G, Homologues of SPT
  Homologues of SPT = any of Araip.41W37, Araip.1AP9K

Members (10): Araip.1AP9K, Araip.2Q2JE, Araip.3H65R, Araip.41W37, Araip.58Y3G, Araip.A5DZ6, Araip.CK6FF, Araip.KLV48, Araip.M4FLV, Araip.R0EFA

Pathway: Sphingolipid metabolism
Plant Reactome R-AIP-1119325; GO: sphingolipid metabolic process (GO:0006665)

Part of: Fatty acid and lipid metabolism